One subsystem of Path2Models BMID000000140792, a genome-scale metabolic model of Drosophila sechellia: 12 reactions and 21 genes.
The model assigns no subsystems; reactions are grouped by the KEGG pathway of their KEGG reaction, so a group may be only a fragment of its pathway. Arrows are two-way because the pipeline did not curate directions.

1. 1-Acyl-glycerone-3-phosphate:long-chain-alcohol O-3-phospho-2-oxopropanyltransferase, EC 2.5.1.26
   1-acylglycerone 3-phosphate + fatty alcohol <=> Long-chain acid anion + O-alkylglycerone phosphate  (intracellular)
   Genes: Agps [Dsec_GM20165]

2. 1-Alkyl-2-acyl-sn-glycero-3-phosphate phosphohydrolase, EC 3.1.3.4
   H2O + 2-Acyl-1-alkyl-sn-glycero-3-phosphate <=> 2 H(+) + phosphate + 1-alkyl-2-acyl-sn-glycerol  (intracellular)
   Genes: wun [Dsec_GM20603] or wun2 [Dsec_GM21120] or laza [Dsec_GM22093] or LOC6616557 [Dsec_GM22445] or LOC6616558 [Dsec_GM22446] or LOC6616559 [Dsec_GM22448] or LOC6616560 [Dsec_GM22449] or Lpin [Dsec_GM20717]

3. CDPethanolamine:1-alkyl-2-acylglycerol ethanolaminephosphotransferase, EC 2.7.8.1
   CDP-ethanolamine(1-) + 1-alkyl-2-acyl-sn-glycerol <=> CMP + 1-alkyl-2-acyl-sn-glycero-3-phosphoethanolamine  (intracellular)
   Genes: LOC6611573 [Dsec_GM13330] or LOC6614705 [Dsec_GM17361]

4. 1-Alkyl-2-acetyl-sn-glycero-3-phosphocholine acetohydrolase, EC 3.1.1.47
   H(+) + 1-alkyl-sn-glycero-3-phosphocholine + acetate <=> 1-alkyl-2-acetyl-sn-glycero-3-phosphocholine + H2O  (intracellular)
   Genes: Lis-1 [Dsec_GM21668] or Paf-AHalpha [Dsec_GM22526] or LPCAT [Dsec_GM11357]

5. Acetyl-CoA:1-alkyl-sn-glycero-3-phosphocholine 2-O-acetyltransferase, EC 2.3.1.67
   1-alkyl-sn-glycero-3-phosphocholine + acetyl-CoA(4-) <=> CoA + 1-alkyl-2-acetyl-sn-glycero-3-phosphocholine  (intracellular)
   Genes: LPCAT [Dsec_GM11357] or Lis-1 [Dsec_GM21668] or Paf-AHalpha [Dsec_GM22526]

6. Plasmanylcholine 2-acylhydrolase, EC 3.1.1.4
   1-alkyl-sn-glycero-3-phosphocholine + fatty acid anion <=> 2-acyl-1-alkyl-sn-glycero-3-phosphocholine + H2O  (intracellular)
   Genes: GIIIspla2 [Dsec_GM11233] or LOC6612678 [Dsec_GM12251] or LOC6612478 [Dsec_GM12671] or sPLA2 [Dsec_GM20955] or iPLA2-VIA [Dsec_GM24833] or GXIVsPLA2 [Dsec_GM25562] or LPCAT [Dsec_GM11357]

7. Acyl-CoA:1-alkyl-sn-glycero-3-phosphocholine O-acyltransferase, EC 2.3.1.23, 2.3.1.63
   1-alkyl-sn-glycero-3-phosphocholine + acyl-CoA <=> CoA + 2-acyl-1-alkyl-sn-glycero-3-phosphocholine  (intracellular)
   Genes: LPCAT [Dsec_GM11357] or GIIIspla2 [Dsec_GM11233] or LOC6612678 [Dsec_GM12251] or LOC6612478 [Dsec_GM12671] or sPLA2 [Dsec_GM20955] or iPLA2-VIA [Dsec_GM24833] or GXIVsPLA2 [Dsec_GM25562]

8. Plasmenylethanolamine 2-acylhydrolase, EC 3.1.1.4
   1-(alk-1-enyl)-sn-glycero-3-phosphoethanolamine + fatty acid anion <=> 1-(alk-1-enyl)-2-acyl-sn-glycero-3-phosphoethanolamine + H2O  (intracellular)
   Genes: GIIIspla2 [Dsec_GM11233] or LOC6612678 [Dsec_GM12251] or LOC6612478 [Dsec_GM12671] or sPLA2 [Dsec_GM20955] or iPLA2-VIA [Dsec_GM24833] or GXIVsPLA2 [Dsec_GM25562]

9. R07384, EC 2.7.8.1
   H(+) + 1-(alk-1-enyl)-2-acyl-sn-glycero-3-phosphoethanolamine + CMP <=> 1-O-(alk-1-enyl)-2-O-acylglycerol + CDP-ethanolamine(1-)  (intracellular)
   Genes: LOC6611573 [Dsec_GM13330] or LOC6614705 [Dsec_GM17361]

10. Plasmenylethanolamine ethanolamine phosphohydrolase, EC 3.1.4.3
   H(+) + phosphoethanolamine + 1-O-(alk-1-enyl)-2-O-acylglycerol <=> 1-(alk-1-enyl)-2-acyl-sn-glycero-3-phosphoethanolamine + H2O  (intracellular)
   Genes: LOC6611573 [Dsec_GM13330] or LOC6614705 [Dsec_GM17361]

11. R07385, EC 3.1.4.4
   H(+) + 1-(alk-1-enyl)-2-acyl-sn-glycero-3-phosphoethanolamine + H2O <=> ethanolamine + 2-Acyl-1-(1-alkenyl)-sn-glycero-3-phosphate  (intracellular)
   Genes: Pld3 [Dsec_GM23395]

12. Acyl-CoA:1-alkenylglycerophosphoethanolamine O-acyltransferase, EC 2.3.1.121
   CoA + 1-(alk-1-enyl)-2-acyl-sn-glycero-3-phosphoethanolamine <=> acyl-CoA + 1-(alk-1-enyl)-sn-glycero-3-phosphoethanolamine  (intracellular)
   Genes: GIIIspla2 [Dsec_GM11233] or LOC6612678 [Dsec_GM12251] or LOC6612478 [Dsec_GM12671] or sPLA2 [Dsec_GM20955] or iPLA2-VIA [Dsec_GM24833] or GXIVsPLA2 [Dsec_GM25562]

Subsystem: Ether lipid metabolism